Organism: Calothrix parasitica NIES-267. Proteins placed by automatic annotation (unreviewed entries).

Sub-pathway: S-adenosyl-L-methionine from L-methionine
Step 1 of 1: methionine adenosyltransferase (EC 2.5.1.6). Genes: metK (NIES267_35470, A0A1Z4LS35)
  L-methionine + ATP + H2O = S-adenosyl-L-methionine + phosphate + diphosphate [RHEA:21080]

Pathway: S-adenosyl-L-methionine biosynthesis (amino-acid biosynthesis) in Calothrix parasitica NIES-267.
